Organism: Homo sapiens

Components:
- AQR (RNA helicase aquarius, UniProt O60306)
- CDC40 (Pre-mRNA-processing factor 17, UniProt O60508)
- SYF2 (Pre-mRNA-splicing factor SYF2, UniProt O95926)
- BUD31 (Protein BUD31 homolog, UniProt P41223)
- SNW1 (SNW domain-containing protein 1, UniProt Q13573)
- CWF19L2 (Pre-mRNA splicing factor CWF19L2, UniProt Q2TBE0)
- CWF19L1 (Pre-mRNA splicing factor CWF19L1, UniProt Q69YN2)
- KIAA1143 (Uncharacterized protein KIAA1143, UniProt Q96AT1)
- ESS2 (Splicing factor ESS-2 homolog, UniProt Q96DF8)
- ZNF830 (Zinc finger protein 830, UniProt Q96NB3)
- GPATCH1 (G patch domain-containing protein 1, UniProt Q9BRR8)
- WDR83 (WD repeat domain-containing protein 83, UniProt Q9BRX9)
- CRNKL1 (Crooked neck-like protein 1, UniProt Q9BZJ0)
- DHX35 (Probable ATP-dependent RNA helicase DHX35, UniProt Q9H5Z1)
- XAB2 (Pre-mRNA-splicing factor SYF1, UniProt Q9HCS7)
- RBM22 (Pre-mRNA-splicing factor RBM22, UniProt Q9NW64)
- CWC15 (Spliceosome-associated protein CWC15 homolog, UniProt Q9P013)
- PPIE (Peptidyl-prolyl cis-trans isomerase E, UniProt Q9UNP9)

hu.MAP: huMAP3_06429.1
Evidence: machine learning method evidence used in automatic assertion (ECO:0008004)

Complex: Predicted complex AQR-BUD31-CDC40-CRNKL1 and others
Complex Portal accession: CPX-19000